Protein biosynthesis > cytosolic ribosome > large subunit (LSU) > LSU proteome component > RPL38 component
Chondrus crispus, MapMan bin assignment (Mercator4 X4, Ensembl Plants 39)

Identifier: 17.1.1.1.41
Parent bin: Protein biosynthesis > cytosolic ribosome > large subunit (LSU) > LSU proteome component

Genes assigned to this bin (1):
- CHC_T00010306001 (60S ribosomal protein L38)
